A KEGG organism pathway
Organism: Aurantimicrobium photophilum (Prokaryotes > Bacteria > Actinomycetota > Aurantimicrobium)
Derived from the reference map by orthology, which does not show that the pathway is active here.

[Reaction sequence 1]
1) D-Fructose 6-phosphate => D-Glucosamine 6-phosphate. L-Glutamine + D-Fructose 6-phosphate <=> L-Glutamate + D-Glucosamine 6-phosphate (R00768, EC 2.6.1.16). Catalysed by glutamine---fructose-6-phosphate transaminase (isomerizing): AURMO_00224.
2) D-Glucosamine 6-phosphate <=> alpha-D-Glucosamine 1-phosphate. alpha-D-Glucosamine 1-phosphate <=> D-Glucosamine 6-phosphate (R02060, EC 5.4.2.10). Catalysed by phosphoglucosamine mutase: AURMO_00222.
3) alpha-D-Glucosamine 1-phosphate => N-Acetyl-alpha-D-glucosamine 1-phosphate. Acetyl-CoA + alpha-D-Glucosamine 1-phosphate <=> CoA + N-Acetyl-alpha-D-glucosamine 1-phosphate (R05332, EC 2.3.1.157). Catalysed by bifunctional UDP-N-acetylglucosamine pyrophosphorylase / glucosamine-1-phosphate N-acetyltransferase: AURMO_01351.
4) N-Acetyl-alpha-D-glucosamine 1-phosphate => UDP-N-acetyl-alpha-D-glucosamine. UTP + N-Acetyl-alpha-D-glucosamine 1-phosphate <=> Diphosphate + UDP-N-acetyl-alpha-D-glucosamine (R00416, EC 2.7.7.23). Catalysed by bifunctional UDP-N-acetylglucosamine pyrophosphorylase / glucosamine-1-phosphate N-acetyltransferase: AURMO_01351.
5) UDP-N-acetyl-alpha-D-glucosamine => UDP-N-acetyl-3-(1-carboxyvinyl)-D-glucosamine. Phosphoenolpyruvate + UDP-N-acetyl-alpha-D-glucosamine <=> UDP-N-acetyl-3-(1-carboxyvinyl)-D-glucosamine + Orthophosphate (R00660, EC 2.5.1.7). Catalysed by UDP-N-acetylglucosamine 1-carboxyvinyltransferase: AURMO_00578.
6) UDP-N-acetyl-3-(1-carboxyvinyl)-D-glucosamine => UDP-N-acetylmuramate. UDP-N-acetylmuramate + NAD+ <=> UDP-N-acetyl-3-(1-carboxyvinyl)-D-glucosamine + NADH + H+ (R03191, EC 1.3.1.98). Catalysed by UDP-N-acetylmuramate dehydrogenase: AURMO_01480. Alternatively: UDP-N-acetylmuramate + NADP+ <=> UDP-N-acetyl-3-(1-carboxyvinyl)-D-glucosamine + NADPH + H+ (R03192, EC 1.3.1.98). Catalysed by UDP-N-acetylmuramate dehydrogenase: AURMO_01480.

[Reaction sequence 2]
1) alpha-D-Glucose => alpha-D-Glucose 6-phosphate. ATP + alpha-D-Glucose <=> ADP + alpha-D-Glucose 6-phosphate (R01786, EC 2.7.1.2). Catalysed by glucokinase: AURMO_00951. Alternatively: Polyphosphate + alpha-D-Glucose <=> Polyphosphate + alpha-D-Glucose 6-phosphate (R02189, EC 2.7.1.63). Catalysed by polyphosphate glucokinase: AURMO_00732.
2) alpha-D-Glucose 6-phosphate <=> D-Glucose 1-phosphate. D-Glucose 1-phosphate <=> alpha-D-Glucose 6-phosphate (R00959, EC 5.4.2.2). Catalysed by phosphoglucomutase: AURMO_00084.
3) D-Glucose 1-phosphate <=> UDP-glucose. UTP + D-Glucose 1-phosphate <=> Diphosphate + UDP-glucose (R00289, EC 2.7.7.9). Catalysed by UTP--glucose-1-phosphate uridylyltransferase: AURMO_01614.

[Reaction sequence 3]
1) D-Fructose 6-phosphate <=> D-Mannose 6-phosphate. D-Mannose 6-phosphate <=> D-Fructose 6-phosphate (R00772, EC 5.3.1.8). Catalysed by mannose-6-phosphate isomerase: AURMO_00377.
2) D-Mannose 6-phosphate <=> D-Mannose 1-phosphate (R01818, EC 5.4.2.8). Catalysed by phosphomannomutase: AURMO_01528, AURMO_00383.
3) D-Mannose 1-phosphate <=> GDP-mannose. GTP + D-Mannose 1-phosphate <=> Diphosphate + GDP-mannose (R00885, EC 2.7.7.13). Catalysed by mannose-1-phosphate guanylyltransferase: AURMO_00358.

[Further reactions]
* UDP-glucose => UDP-glucuronate. UDP-glucose + H2O + 2 NAD+ <=> UDP-glucuronate + 2 NADH + 2 H+ (R00286, EC 1.1.1.22). Catalysed by UDPglucose 6-dehydrogenase: AURMO_00307.
* UDP-glucose <=> UDP-alpha-D-galactose (R00291, EC 5.1.3.2). Catalysed by UDP-glucose 4-epimerase: AURMO_00423.
* Chitin => N-Acetyl-D-glucosamine. Chitin + H2O <=> N-Acetyl-D-glucosamine + Chitin (R01206, EC 3.2.1.14). Catalysed by chitinase: AURMO_00714.
* Chitin => Chitobiose. Chitin + H2O <=> Chitobiose + Chitin (R02334, EC 3.2.1.14). Catalysed by chitinase: AURMO_00714.
* Chitobiose => N-Acetyl-D-glucosamine. Chitobiose + H2O <=> 2 N-Acetyl-D-glucosamine (R00022, EC 3.2.1.52). Catalysed by beta-N-acetylhexosaminidase: AURMO_00913.
* alpha-D-Glucose 6-phosphate <=> beta-D-Fructose 6-phosphate (R02740, EC 5.3.1.9). Catalysed by glucose-6-phosphate isomerase: AURMO_00673.
* alpha-D-Glucose 6-phosphate <=> D-Fructose 6-phosphate (R13199, EC 5.3.1.9). Catalysed by glucose-6-phosphate isomerase: AURMO_00673.
* D-Glucose 1-phosphate <=> ADP-glucose. ATP + D-Glucose 1-phosphate <=> Diphosphate + ADP-glucose (R00948, EC 2.7.7.27). Catalysed by glucose-1-phosphate adenylyltransferase: AURMO_00891.
* D-Fructose => D-Fructose 6-phosphate. ATP + D-Fructose <=> ADP + D-Fructose 6-phosphate (R00760, EC 2.7.1.4). Catalysed by fructokinase: AURMO_01346.

[Other genes on the map]
* AURMO_00442: UDP-2-acetamido-3-amino-2,3-dideoxy-D-glucuronate N-acetyltransferase [K13018; EC 2.3.1.201]

This pathway is Amino sugar and nucleotide sugar metabolism - Aurantimicrobium photophilum.
KEGG pathway aum00520
Class: Metabolism > Glycan biosynthesis and metabolism

[Modules complete in this genome]
* UDP-Glc biosynthesis, Glc => UDP-Glc (M00549)
* UDP-GlcNAc biosynthesis, prokaryotes, Fru-6P => UDP-GlcNAc (M00909)
* UDP-MurNAc biosynthesis, Fru-6P => UDP-MurNAc (M00995)
* GDP-Man biosynthesis, Fru-6P => GDP-Man (M01000)
